Organism: Olea europaea
Source: MapMan bin assignment (PLAZA 5.0)

Genes assigned to this bin (14):
Oeu058978.2, Oeu011374.1, Oeu020075.1, Oeu040865.1, Oeu034552.1, Oeu042801.1, Oeu005498.1, Oeu041380.1, Oeu036499.1, Oeu007123.1, Oeu004965.1, Oeu005972.1, Oeu020882.1, Oeu063327.1

MapMan bin: Protein modification > phosphorylation > STE protein kinase superfamily > protein kinase (MAP3K-WNK)
Identifier: 18.4.2.4
Parent bin: Protein modification > phosphorylation > STE protein kinase superfamily
